Organism: Nitrosomonas halophila. Proteins placed by automatic annotation (unreviewed entries).

Sub-pathway: D-alanine from L-alanine
Step 1 of 1: alanine racemase (EC 5.1.1.1). Genes: SAMN05421881_100357 (A0A1H3CLS1)
  L-alanine = D-alanine [RHEA:20249]

Pathway: D-alanine biosynthesis (amino-acid biosynthesis) in Nitrosomonas halophila.
